Glyoxylate and dicarboxylate metabolism in Methylobacter luteus IMV B 3098
Subsystem of EMBL GEMs Methylobacter luteus IMV B 3098, a genome-scale metabolic model of Methylobacter luteus IMV B 3098. It holds 3 reactions and 6 genes.
The model file names no subsystems; reactions are grouped by the subsystem or pathway that their identifiers have in BiGG, VMH, KEGG or MetaCyc, so a group may be only a fragment of its pathway.

1. Glycolate oxidase (GLYCTO1), EC 1.1.3.15
   Glycolate + O2 -> Glyoxylate + Hydrogen peroxide  (cytosol)
   Genes: WP_027157399.1 and WP_027157400.1 and WP_036243221.1

2. Glyoxylate oxidase (GLXO1)
   Glyoxylate + H2O + Nicotinamide adenine dinucleotide -> 2 H+ + Nicotinamide adenine dinucleotide - reduced + Oxalate  (cytosol)
   Genes: WP_027158760.1 or WP_027159939.1

3. Glycine oxidase (GLYO1), EC 1.4.3.19, 1.4.3.3
   Glycine + H2O + O2 -> Glyoxylate + Hydrogen peroxide + Ammonium  (cytosol)
   Genes: WP_027158137.1

Genes: WP_027158760.1, WP_027159939.1, WP_027157399.1, WP_027157400.1, WP_036243221.1, WP_027158137.1